FAD biosynthesis in Sphingomonas ginkgonis

Class: Cofactor biosynthesis. Proteins placed by automatic annotation (unreviewed entries).

Sub-pathway: FAD from FMN
Step 1 of 1: FAD synthase (EC 2.7.7.2); riboflavin kinase (EC 2.7.1.26). Genes: HMF7854_05325 (A0A3R9YHY4)
  FMN + ATP + H(+) = FAD + diphosphate [RHEA:17237]
  riboflavin + ATP = FMN + ADP + H(+) [RHEA:14357]
